Organism: Azotobacter chroococcum NCIMB 8003. Proteins placed by automatic annotation (unreviewed entries).

Sub-pathway: UDP-alpha-D-glucuronate from UDP-alpha-D-glucose
Step 1 of 1: UDP-glucose 6-dehydrogenase (EC 1.1.1.22). Genes: Achr_17900 (A0A0C4WLW8), Achr_26650 (A0A0C4WNH1), ugd (Achr_35630, A0A0C4WQL7), Achr_30340 (A0A0C4WV16)
  UDP-alpha-D-glucose + 2 NAD(+) + H2O = UDP-alpha-D-glucuronate + 2 NADH + 3 H(+) [RHEA:23596]

Pathway: UDP-alpha-D-glucuronate biosynthesis (nucleotide-sugar biosynthesis) in Azotobacter chroococcum NCIMB 8003.
